One subsystem of AGORA2 Campylobacter hyointestinalis subsp hyointestinalis LMG 9260, a genome-scale metabolic model of Campylobacter hyointestinalis subsp hyointestinalis LMG 9260, version 2.01: 6 reactions and 8 genes.

reaction | equation | compartment | EC | gene rule | PMID
8-amino-7-oxononanoate synthase | L-alanine + H+ + Pimeloyl-CoA <=> 8-Amino-7-oxononanoate + CO2 + CoA | cytosol | 2.3.1.47 | g.240203.CDS.512 | -
adenosylmethionine-8-amino-7-oxononanoate transaminase | 8-Amino-7-oxononanoate + S-Adenosyl-L-methionine <=> S-Adenosyl-4-methylthio-2-oxobutanoate + 7,8-Diaminononanoate | cytosol | 2.6.1.62 | g.240203.CDS.289 | -
dethiobiotin synthase | ATP + CO2 + 7,8-Diaminononanoate => ADP + Dethiobiotin + 3 H+ + phosphate | cytosol | 6.3.3.3 | g.240203.CDS.994 | -
Biotin synthase | S-Adenosyl-L-methionine + Dethiobiotin + Sulfur => Biotin + 5-Deoxyadenosine + H+ + L-methionine | cytosol | 2.8.1.6 | g.240203.CDS.1136 or g.240203.CDS.1402 | -
biotin-[acetyl-CoA-carboxylase] ligase, irreversible | Biotinyl-5-AMP + Diphosphate => ATP + Biotin + H+ | cytosol | 6.2.1.11, 6.3.4.9, 6.3.4.10, 6.3.4.11, 6.3.4.15 | g.240203.CDS.979 | -
biotin-carboxyl-carrier-protein:carbon-dioxide ligase (ADP-forming) | Holocarboxylase (biotin covalent bound to Lys residue of apoC) + ATP + Bicarbonate => ADP + Carboxybiotin-carboxyl-carrier protein + H+ + phosphate | cytosol | - | unknown gene and g.240203.CDS.705 and g.240203.CDS.979 and g.240203.CDS.135 | -

Subsystem: Biotin metabolism